# Cysteine and methionine metabolism - Guyparkeria halophila
KEGG pathway ghl00270
Organism: Guyparkeria halophila (Prokaryotes > Bacteria > other Gammaproteobacteria > Guyparkeria)
Derived from the reference map by orthology, which does not show that the pathway is active here.
Class: Metabolism > Amino acid metabolism

[Methionine biosynthesis, aspartate => homoserine => methionine (module M00017, partly present)]
1) L-Aspartate => 4-Phospho-L-aspartate. ATP + L-Aspartate <=> ADP + 4-Phospho-L-aspartate (R00480, EC 2.7.2.4). Catalysed by aspartate kinase: GM160_10025.
2) 4-Phospho-L-aspartate => L-Aspartate 4-semialdehyde. L-Aspartate 4-semialdehyde + Orthophosphate + NADP+ <=> 4-Phospho-L-aspartate + NADPH + H+ (R02291, EC 1.2.1.11). Catalysed by aspartate-semialdehyde dehydrogenase: GM160_06130.
3) L-Aspartate 4-semialdehyde <=> L-Homoserine. L-Homoserine + NAD+ <=> L-Aspartate 4-semialdehyde + NADH + H+ (R01773, EC 1.1.1.3). Catalysed by homoserine dehydrogenase: GM160_08745. Alternatively: L-Homoserine + NADP+ <=> L-Aspartate 4-semialdehyde + NADPH + H+ (R01775, EC 1.1.1.3). Catalysed by homoserine dehydrogenase: GM160_08745.
4) L-Homoserine <=> O-Succinyl-L-homoserine. Succinyl-CoA + L-Homoserine <=> CoA + O-Succinyl-L-homoserine (R01777, EC 2.3.1.46). Catalysed by homoserine O-acetyltransferase/O-succinyltransferase: GM160_09815.
5) O-Succinyl-L-homoserine => L-Cystathionine. Reaction R03260. No gene is listed for this step.
6) From the product of step 3: L-Homoserine => O-Phospho-L-homoserine. Reaction R01771. No gene is listed for this step.
7) O-Phospho-L-homoserine => L-Cystathionine. Reaction R13363. No gene is listed for this step.
8) L-Cystathionine => L-Homocysteine. L-Cystathionine + H2O <=> L-Homocysteine + Ammonia + Pyruvate (R01286, EC 4.4.1.13). Catalysed by cysteine-S-conjugate beta-lyase: GM160_03165.
9) L-Homocysteine => L-Methionine. 5-Methyltetrahydrofolate + L-Homocysteine <=> Tetrahydrofolate + L-Methionine (R00946, EC 2.1.1.13). Catalysed by 5-methyltetrahydrofolate--homocysteine methyltransferase: metH (GM160_04715). Alternatively: 5-Methyltetrahydropteroyltri-L-glutamate + L-Homocysteine <=> Tetrahydropteroyltri-L-glutamate + L-Methionine (R04405, EC 2.1.1.14). Catalysed by 5-methyltetrahydropteroyltriglutamate--homocysteine methyltransferase: metE (GM160_07025).

[Methionine degradation (module M00035, partly present)]
1) L-Methionine => S-Adenosyl-L-methionine. Orthophosphate + Diphosphate + S-Adenosyl-L-methionine <=> ATP + L-Methionine + H2O (R00177, EC 2.5.1.6). Catalysed by S-adenosylmethionine synthetase: GM160_10810.
2) S-Adenosyl-L-methionine => S-Adenosyl-L-homocysteine. S-Adenosyl-L-methionine + DNA cytosine <=> S-Adenosyl-L-homocysteine + 5-Methylcytosine in DNA (R04858, EC 2.1.1.37). Catalysed by DNA (cytosine-5)-methyltransferase 1: dcm (GM160_11070).
3) S-Adenosyl-L-homocysteine => L-Homocysteine. S-Adenosyl-L-homocysteine + H2O <=> Adenosine + L-Homocysteine (R00192, EC 3.13.2.1). Catalysed by adenosylhomocysteinase: GM160_10815.
4) L-Serine + L-Homocysteine => L-Cystathionine. Reaction R01290. No gene is listed for this step.

[Further reactions]
- S-Adenosyl-L-methionine => S-Adenosylmethioninamine. S-Adenosyl-L-methionine + H+ <=> S-Adenosylmethioninamine + CO2 (R00178, EC 4.1.1.50). Catalysed by S-adenosylmethionine decarboxylase: speD (GM160_09955).
- S-Adenosylmethioninamine => 5'-Methylthioadenosine. S-Adenosylmethioninamine + Putrescine <=> 5'-Methylthioadenosine + Spermidine (R01920, EC 2.5.1.16). Catalysed by spermidine synthase: speE (GM160_11585).
- 5'-Methylthioadenosine => S-Methyl-5-thio-D-ribose 1-phosphate. 5'-Methylthioadenosine + Orthophosphate <=> Adenine + S-Methyl-5-thio-D-ribose 1-phosphate (R01402, EC 2.4.2.28). Catalysed by purine-nucleoside/S-methyl-5'-thioadenosine phosphorylase / adenosine deaminase: pgeF (GM160_09910).
- S-Methyl-5-thio-D-ribose 1-phosphate <=> S-Methyl-5-thio-D-ribulose 1-phosphate (R04420, EC 5.3.1.23). Catalysed by methylthioribose-1-phosphate isomerase: mtnA (GM160_08365).
- L-Serine <=> O-Acetyl-L-serine. L-Serine + Acetyl-CoA <=> O-Acetyl-L-serine + CoA (R00586, EC 2.3.1.30). Catalysed by serine O-acetyltransferase: cysE (GM160_00415).
- Methanethiol => L-Methionine. O-Acetyl-L-homoserine + Methanethiol <=> L-Methionine + Acetate (R00651, EC 2.5.1.49). Catalysed by O-acetylhomoserine (thiol)-lyase: GM160_08640.
- 5'-Methylthioadenosine => 5'-S-Methyl-5'-thioinosine. 5'-Methylthioadenosine + H2O <=> 5'-S-Methyl-5'-thioinosine + Ammonia (R09660, EC 3.5.4.31). Catalysed by 5-methylthioadenosine/S-adenosylhomocysteine deaminase: GM160_03745.
- 5'-S-Methyl-5'-thioinosine => S-Methyl-5-thio-D-ribose 1-phosphate. 5'-S-Methyl-5'-thioinosine + Orthophosphate <=> Hypoxanthine + S-Methyl-5-thio-D-ribose 1-phosphate (R09668, EC 2.4.2.44). Catalysed by 5'-methylthioinosine phosphorylase: GM160_08885.
- S-Inosyl-L-homocysteine => S-Adenosyl-L-homocysteine. S-Adenosyl-L-homocysteine + H2O <=> S-Inosyl-L-homocysteine + Ammonia (R00193, EC 3.5.4.28). Catalysed by 5-methylthioadenosine/S-adenosylhomocysteine deaminase: GM160_03745.
- L-Homoserine => O-Acetyl-L-homoserine. Acetyl-CoA + L-Homoserine <=> CoA + O-Acetyl-L-homoserine (R01776, EC 2.3.1.31). Catalysed by homoserine O-acetyltransferase/O-succinyltransferase: GM160_09815.
- O-Acetyl-L-homoserine => L-Homocysteine. O-Acetyl-L-homoserine + Hydrogen sulfide <=> L-Homocysteine + Acetate (R01287, EC 2.5.1.49). Catalysed by O-acetylhomoserine (thiol)-lyase: GM160_08640.
- O-Acetyl-L-homoserine => L-Homocysteine. O-Acetyl-L-homoserine + Thiosulfate + Thioredoxin + H+ <=> L-Homocysteine + Sulfite + Thioredoxin disulfide + Acetate (R02026). Catalysed by O-acetylhomoserine (thiol)-lyase: GM160_08640.
- 2-Oxobutanoate <=> (S)-2-Aminobutanoate. (S)-2-Aminobutanoate + 2-Oxoglutarate <=> 2-Oxobutanoate + L-Glutamate (R10991, EC 2.6.1.42). Catalysed by branched-chain amino acid aminotransferase: GM160_10725.
- (S)-2-Aminobutanoate => gamma-L-Glutamyl-L-2-aminobutyrate. ATP + L-Glutamate + (S)-2-Aminobutanoate <=> ADP + Orthophosphate + gamma-L-Glutamyl-L-2-aminobutyrate (R10993, EC 6.3.2.2). Catalysed by glutamate---cysteine ligase: gshA (GM160_00875).
- O-Succinyl-L-homoserine => L-Homocysteine. O-Succinyl-L-homoserine + Hydrogen sulfide <=> L-Homocysteine + Succinate (R01288, EC 2.5.1.-). Catalysed by O-succinylhomoserine sulfhydrylase: GM160_07545.
- L-Cysteine <=> Pyruvate. L-Cysteine + H2O <=> Hydrogen sulfide + Pyruvate + Ammonia (R00782, EC 4.4.1.13). Catalysed by cysteine-S-conjugate beta-lyase: GM160_03165.
- 3-Sulfino-L-alanine => 3-Sulfinylpyruvate. 3-Sulfino-L-alanine + 2-Oxoglutarate <=> 3-Sulfinylpyruvate + L-Glutamate (R02619, EC 2.6.1.1). Catalysed by aspartate aminotransferase: GM160_10045.
- Mercaptopyruvate => Pyruvate. Mercaptopyruvate + Thioredoxin <=> Hydrogen sulfide + Pyruvate + Thioredoxin disulfide (R03105, EC 2.8.1.2). Catalysed by thiosulfate/3-mercaptopyruvate sulfurtransferase: GM160_04540, GM160_07795, GM160_09770.
- L-Cysteine <=> Mercaptopyruvate. L-Cysteine + 2-Oxoglutarate <=> Mercaptopyruvate + Glutamate (R00896, EC 2.6.1.1). Catalysed by aspartate aminotransferase: GM160_10045.
- L-Cysteate <=> 3-Sulfopyruvate. L-Cysteate + 2-Oxoglutarate <=> 3-Sulfopyruvate + L-Glutamate (R02433, EC 2.6.1.1). Catalysed by aspartate aminotransferase: GM160_10045.
- L-Cystine => Thiocysteine. L-Cystine + H2O <=> Pyruvate + Ammonia + Thiocysteine (R02408, EC 4.4.1.13). Catalysed by cysteine-S-conjugate beta-lyase: GM160_03165.
- O-Phospho-L-serine <=> 3-Phosphonooxypyruvate. O-Phospho-L-serine + 2-Oxoglutarate <=> 3-Phosphonooxypyruvate + L-Glutamate (R04173, EC 2.6.1.52). Catalysed by phosphoserine aminotransferase: serC (GM160_08355).
- 3-Phosphonooxypyruvate <=> 3-Phospho-D-glycerate. 3-Phospho-D-glycerate + NAD+ <=> 3-Phosphonooxypyruvate + NADH + H+ (R01513, EC 1.1.1.95). Catalysed by D-3-phosphoglycerate dehydrogenase / 2-oxoglutarate reductase: GM160_08350.
- O-Acetyl-L-serine => S-Sulfo-L-cysteine. O-Acetyl-L-serine + Thiosulfate <=> S-Sulfo-L-cysteine + Acetate (R03132, EC 2.5.1.144). Catalysed by S-sulfo-L-cysteine synthase (O-acetyl-L-serine-dependent): cysM (GM160_08455).
